# C5-Branched dibasic acid metabolism - Carboxydothermus hydrogenoformans
KEGG pathway chy00660
Organism: Carboxydothermus hydrogenoformans (Prokaryotes > Bacteria > Clostridia > Carboxydothermus)
Genes are placed on KEGG's reference pathway by orthology. The organism may not use every step.
Class: Metabolism > Carbohydrate metabolism

Isoleucine biosynthesis, pyruvate => 2-oxobutanoate (module M00535, partly present):
(1) Pyruvate => (R)-2-Methylmalate. Reaction R07399. No gene is listed for this step.
(2) (R)-2-Methylmalate <=> 2-Methylmaleate. (R)-2-Methylmalate <=> 2-Methylmaleate + H2O (R03896, EC 4.2.1.35). Catalysed by 3-isopropylmalate/(R)-2-methylmalate dehydratase large subunit: leuC (CHY_0522), CHY_1105; 3-isopropylmalate/(R)-2-methylmalate dehydratase small subunit: leuD (CHY_0523), CHY_1106.
(3) 2-Methylmaleate <=> D-erythro-3-Methylmalate. 2-Methylmaleate + H2O <=> D-erythro-3-Methylmalate (R03898, EC 4.2.1.35). Catalysed by 3-isopropylmalate/(R)-2-methylmalate dehydratase large subunit: leuC, CHY_1105; 3-isopropylmalate/(R)-2-methylmalate dehydratase small subunit: leuD, CHY_1106.
(4) D-erythro-3-Methylmalate <=> 2-Oxobutanoate. 2-Oxobutanoate + CO2 + NADH + H+ <=> D-erythro-3-Methylmalate + NAD+ (R00994, EC 1.1.1.85). Catalysed by 3-isopropylmalate dehydrogenase: leuB (CHY_0524).

Further reactions:
  Pyruvate => (S)-2-Acetolactate. (S)-2-Acetolactate + CO2 <=> 2 Pyruvate (R00226, EC 2.2.1.6). Catalysed by acetolactate synthase I/II/III large subunit: ilvB1 (CHY_0517), ilvB2 (CHY_0520); acetolactate synthase I/III small subunit: ilvN1 (CHY_0518), ilvN2 (CHY_1594).
  L-threo-3-Methylaspartate <=> L-Glutamate (R00262, EC 5.4.99.1). Catalysed by methylaspartate mutase sigma subunit: mamA (CHY_0307); methylaspartate mutase epsilon subunit: mutE (CHY_0309).
  Itaconate <=> Itaconyl-CoA. ATP + Itaconate + CoA <=> ADP + Orthophosphate + Itaconyl-CoA (R02404, EC 6.2.1.5). Catalysed by succinyl-CoA synthetase alpha subunit: sucD (CHY_0913); succinyl-CoA synthetase beta subunit: sucC (CHY_0912).
  L-threo-3-Methylaspartate => Mesaconate. L-threo-3-Methylaspartate <=> Mesaconate + Ammonia (R03696, EC 4.3.1.2). Catalysed by methylaspartate ammonia-lyase: CHY_0484, CHY_0582.
